Fatty acid biosynthesis - Amycolatopsis keratiniphila
KEGG pathway aoi00061
Organism: Amycolatopsis keratiniphila (Prokaryotes > Bacteria > Actinomycetota > Amycolatopsis)
Genes are placed on KEGG's reference pathway by orthology. The organism may not use every step.
Class: Metabolism > Lipid metabolism

Fatty acid biosynthesis, initiation (module M00082, partly present)
1. Acetyl-CoA <=> Malonyl-CoA. ATP + Acetyl-CoA + HCO3- <=> ADP + Orthophosphate + Malonyl-CoA (R00742, EC 6.4.1.2). Catalysed by acetyl-CoA/propionyl-CoA/long-chain acyl-CoA carboxylase, biotin carboxylase, biotin carboxyl carrier protein: bccA (AORI_0928).
2. Malonyl-CoA => Malonyl-[acyl-carrier protein]. Malonyl-CoA + Acyl-carrier protein <=> CoA + Malonyl-[acyl-carrier protein] (R01626, EC 2.3.1.39). Catalysed by [acyl-carrier-protein] S-malonyltransferase: fabD (AORI_5805), AORI_2951.
3. From the substrate of step 1: Acetyl-CoA => Acetyl-[acyl-carrier protein]. Reaction R01624. No gene is listed for this step.
4. Acetyl-[acyl-carrier protein] + Malonyl-[acyl-carrier protein] => Acetoacetyl-[acp]. Acetyl-[acyl-carrier protein] + Malonyl-[acyl-carrier protein] <=> Acetoacetyl-[acp] + CO2 + Acyl-carrier protein (R04355, EC 2.3.1.179). Catalysed by 3-oxoacyl-[acyl-carrier-protein] synthase II: AORI_6604, fabF2 (AORI_1310), AORI_6605, AORI_6607, fabF (AORI_5808), AORI_6606.
- Alternative to steps 3-4: Acetyl-CoA + Malonyl-[acyl-carrier protein] => Acetoacetyl-[acp]. Acetyl-CoA + Malonyl-[acyl-carrier protein] <=> Acetoacetyl-[acp] + CoA + CO2 (R10707, EC 2.3.1.180). Catalysed by 3-oxoacyl-[acyl-carrier-protein] synthase III: fabH (AORI_5806), fabH (AORI_3314), fabH (AORI_0288).

Further reactions
- Acetoacetyl-[acp] <=> (3R)-3-Hydroxybutanoyl-[acyl-carrier protein]. (3R)-3-Hydroxybutanoyl-[acyl-carrier protein] + NADP+ <=> Acetoacetyl-[acp] + NADPH + H+ (R04533, EC 1.1.1.100). Catalysed by 3-oxoacyl-[acyl-carrier protein] reductase: fabG (AORI_2501), fabG (AORI_4159), fabG (AORI_6611), fabG (AORI_7975), fabG (AORI_0215), fabG (AORI_2890), fabG (AORI_4216), fabG (AORI_1412), fabG (AORI_8082).
- (3R)-3-Hydroxybutanoyl-[acyl-carrier protein] <=> But-2-enoyl-[acyl-carrier protein]. (3R)-3-Hydroxybutanoyl-[acyl-carrier protein] <=> But-2-enoyl-[acyl-carrier protein] + H2O (R04428, EC 4.2.1.59). Catalysed by 3-hydroxyacyl-[acyl-carrier-protein] dehydratase: fabZ (AORI_6609), fabZ (AORI_6610).
- Butyryl-[acp] + Malonyl-[acyl-carrier protein] => 3-Oxohexanoyl-[acp]. Butyryl-[acp] + Malonyl-[acyl-carrier protein] <=> 3-Oxohexanoyl-[acp] + CO2 + Acyl-carrier protein (R04952, EC 2.3.1.179). Catalysed by 3-oxoacyl-[acyl-carrier-protein] synthase II: AORI_6604, fabF2, AORI_6605, AORI_6607, fabF, AORI_6606.
- 3-Oxohexanoyl-[acp] <=> (3R)-3-Hydroxyhexanoyl-[acyl-carrier protein]. (3R)-3-Hydroxyhexanoyl-[acyl-carrier protein] + NADP+ <=> 3-Oxohexanoyl-[acp] + NADPH + H+ (R04953, EC 1.1.1.100). Catalysed by 3-oxoacyl-[acyl-carrier protein] reductase: fabG.
- (3R)-3-Hydroxyhexanoyl-[acyl-carrier protein] <=> trans-Hex-2-enoyl-[acp]. (3R)-3-Hydroxyhexanoyl-[acyl-carrier protein] <=> trans-Hex-2-enoyl-[acp] + H2O (R04954, EC 4.2.1.59). Catalysed by 3-hydroxyacyl-[acyl-carrier-protein] dehydratase: fabZ.
- Hexanoyl-[acp] + Malonyl-[acyl-carrier protein] => 3-Oxooctanoyl-[acp]. Hexanoyl-[acp] + Malonyl-[acyl-carrier protein] <=> 3-Oxooctanoyl-[acp] + CO2 + Acyl-carrier protein (R04957, EC 2.3.1.179). Catalysed by 3-oxoacyl-[acyl-carrier-protein] synthase II: AORI_6604, fabF2, AORI_6605, AORI_6607, fabF, AORI_6606.
- 3-Oxooctanoyl-[acp] <=> (3R)-3-Hydroxyoctanoyl-[acyl-carrier protein]. (3R)-3-Hydroxyoctanoyl-[acyl-carrier protein] + NADP+ <=> 3-Oxooctanoyl-[acp] + NADPH + H+ (R04536, EC 1.1.1.100). Catalysed by 3-oxoacyl-[acyl-carrier protein] reductase: fabG.
- (3R)-3-Hydroxyoctanoyl-[acyl-carrier protein] <=> trans-Oct-2-enoyl-[acp]. (3R)-3-Hydroxyoctanoyl-[acyl-carrier protein] <=> trans-Oct-2-enoyl-[acp] + H2O (R04537, EC 4.2.1.59). Catalysed by 3-hydroxyacyl-[acyl-carrier-protein] dehydratase: fabZ.
- Octanoyl-[acp] + Malonyl-[acyl-carrier protein] => 3-Oxodecanoyl-[acp]. Octanoyl-[acp] + Malonyl-[acyl-carrier protein] <=> 3-Oxodecanoyl-[acp] + CO2 + Acyl-carrier protein (R04960, EC 2.3.1.179). Catalysed by 3-oxoacyl-[acyl-carrier-protein] synthase II: AORI_6604, fabF2, AORI_6605, AORI_6607, fabF, AORI_6606.
- 3-Oxodecanoyl-[acp] <=> (3R)-3-Hydroxydecanoyl-[acyl-carrier protein]. (3R)-3-Hydroxydecanoyl-[acyl-carrier protein] + NADP+ <=> 3-Oxodecanoyl-[acp] + NADPH (R04534, EC 1.1.1.100). Catalysed by 3-oxoacyl-[acyl-carrier protein] reductase: fabG.
- (3R)-3-Hydroxydecanoyl-[acyl-carrier protein] <=> trans-Dec-2-enoyl-[acp]. (3R)-3-Hydroxydecanoyl-[acyl-carrier protein] <=> trans-Dec-2-enoyl-[acp] + H2O (R04535, EC 4.2.1.59). Catalysed by 3-hydroxyacyl-[acyl-carrier-protein] dehydratase: fabZ.
- Decanoyl-[acp] + Malonyl-[acyl-carrier protein] => 3-Oxododecanoyl-[acp]. Decanoyl-[acp] + Malonyl-[acyl-carrier protein] <=> 3-Oxododecanoyl-[acp] + CO2 + Acyl-carrier protein (R04963, EC 2.3.1.179). Catalysed by 3-oxoacyl-[acyl-carrier-protein] synthase II: AORI_6604, fabF2, AORI_6605, AORI_6607, fabF, AORI_6606.
- 3-Oxododecanoyl-[acp] <=> (3R)-3-Hydroxydodecanoyl-[acyl-carrier protein]. (3R)-3-Hydroxydodecanoyl-[acyl-carrier protein] + NADP+ <=> 3-Oxododecanoyl-[acp] + NADPH + H+ (R04964, EC 1.1.1.100). Catalysed by 3-oxoacyl-[acyl-carrier protein] reductase: fabG.
- (3R)-3-Hydroxydodecanoyl-[acyl-carrier protein] <=> trans-Dodec-2-enoyl-[acp]. (3R)-3-Hydroxydodecanoyl-[acyl-carrier protein] <=> trans-Dodec-2-enoyl-[acp] + H2O (R04965, EC 4.2.1.59). Catalysed by 3-hydroxyacyl-[acyl-carrier-protein] dehydratase: fabZ.
- Dodecanoyl-[acyl-carrier protein] + Malonyl-[acyl-carrier protein] => 3-Oxotetradecanoyl-[acp]. Dodecanoyl-[acyl-carrier protein] + Malonyl-[acyl-carrier protein] <=> 3-Oxotetradecanoyl-[acp] + CO2 + Acyl-carrier protein (R04726, EC 2.3.1.179). Catalysed by 3-oxoacyl-[acyl-carrier-protein] synthase II: AORI_6604, fabF2, AORI_6605, AORI_6607, fabF, AORI_6606.
- 3-Oxotetradecanoyl-[acp] <=> (3R)-3-Hydroxytetradecanoyl-[acyl-carrier protein]. (3R)-3-Hydroxytetradecanoyl-[acyl-carrier protein] + NADP+ <=> 3-Oxotetradecanoyl-[acp] + NADPH + H+ (R04566, EC 1.1.1.100). Catalysed by 3-oxoacyl-[acyl-carrier protein] reductase: fabG.
- (3R)-3-Hydroxytetradecanoyl-[acyl-carrier protein] <=> trans-Tetradec-2-enoyl-[acp]. (3R)-3-Hydroxytetradecanoyl-[acyl-carrier protein] <=> trans-Tetradec-2-enoyl-[acp] + H2O (R04568, EC 4.2.1.59). Catalysed by 3-hydroxyacyl-[acyl-carrier-protein] dehydratase: fabZ.
- Tetradecanoyl-[acp] + Malonyl-[acyl-carrier protein] => 3-Oxohexadecanoyl-[acp]. Tetradecanoyl-[acp] + Malonyl-[acyl-carrier protein] <=> 3-Oxohexadecanoyl-[acp] + CO2 + Acyl-carrier protein (R04968, EC 2.3.1.179). Catalysed by 3-oxoacyl-[acyl-carrier-protein] synthase II: AORI_6604, fabF2, AORI_6605, AORI_6607, fabF, AORI_6606.
- 3-Oxohexadecanoyl-[acp] <=> (3R)-3-Hydroxypalmitoyl-[acyl-carrier protein]. (3R)-3-Hydroxypalmitoyl-[acyl-carrier protein] + NADP+ <=> 3-Oxohexadecanoyl-[acp] + NADPH + H+ (R04543, EC 1.1.1.100). Catalysed by 3-oxoacyl-[acyl-carrier protein] reductase: fabG.
- (3R)-3-Hydroxypalmitoyl-[acyl-carrier protein] <=> trans-Hexadec-2-enoyl-[acp]. (3R)-3-Hydroxypalmitoyl-[acyl-carrier protein] <=> trans-Hexadec-2-enoyl-[acp] + H2O (R04544, EC 4.2.1.59). Catalysed by 3-hydroxyacyl-[acyl-carrier-protein] dehydratase: fabZ.
- Hexadecanoic acid => Palmitoyl-CoA. ATP + Hexadecanoic acid + CoA <=> AMP + Palmitoyl-CoA + Diphosphate (R01280, EC 6.2.1.3). Catalysed by long-chain-fatty-acid---CoA ligase: fadD (AORI_2534), AORI_6599, fadD (AORI_2943), fadD (AORI_0984), fadD (AORI_2882), fadD (AORI_5792), fadD (AORI_2409), fadD (AORI_0479).
- Acyl-[acyl-carrier protein] + Malonyl-[acyl-carrier protein] => 3-Oxoacyl-[acyl-carrier protein]. Acyl-[acyl-carrier protein] + Malonyl-[acyl-carrier protein] <=> 3-Oxoacyl-[acyl-carrier protein] + CO2 + Acyl-carrier protein (R02768, EC 2.3.1.179). Catalysed by 3-oxoacyl-[acyl-carrier-protein] synthase II: AORI_6604, fabF2, AORI_6605, AORI_6607, fabF, AORI_6606.
- 3-Oxoacyl-[acyl-carrier protein] <=> (3R)-3-Hydroxyacyl-[acyl-carrier protein]. (3R)-3-Hydroxyacyl-[acyl-carrier protein] + NADP+ <=> 3-Oxoacyl-[acyl-carrier protein] + NADPH + H+ (R02767, EC 1.1.1.100). Catalysed by 3-oxoacyl-[acyl-carrier protein] reductase: fabG.
- (3R)-3-Hydroxyacyl-[acyl-carrier protein] <=> trans-2,3-Dehydroacyl-[acyl-carrier protein]. (3R)-3-Hydroxyacyl-[acyl-carrier protein] <=> trans-2,3-Dehydroacyl-[acyl-carrier protein] + H2O (R10208, EC 4.2.1.59). Catalysed by 3-hydroxyacyl-[acyl-carrier-protein] dehydratase: fabZ.
- Hexadecanoyl-[acp] + Malonyl-[acyl-carrier protein] => 3-Oxostearoyl-[acp]. Hexadecanoyl-[acp] + Malonyl-[acyl-carrier protein] <=> 3-Oxostearoyl-[acp] + Acyl-carrier protein + CO2 (R07762, EC 2.3.1.179). Catalysed by 3-oxoacyl-[acyl-carrier-protein] synthase II: AORI_6604, fabF2, AORI_6605, AORI_6607, fabF, AORI_6606.
- 3-Oxostearoyl-[acp] <=> (3R)-3-Hydroxyoctadecanoyl-[acyl-carrier protein]. 3-Oxostearoyl-[acp] + NADPH + H+ <=> (3R)-3-Hydroxyoctadecanoyl-[acyl-carrier protein] + NADP+ (R07763, EC 1.1.1.100). Catalysed by 3-oxoacyl-[acyl-carrier protein] reductase: fabG.
- (3R)-3-Hydroxyoctadecanoyl-[acyl-carrier protein] <=> (2E)-Octadecenoyl-[acp]. (3R)-3-Hydroxyoctadecanoyl-[acyl-carrier protein] <=> (2E)-Octadecenoyl-[acp] + H2O (R07764, EC 2.3.1.-, 4.2.1.-). Catalysed by 3-hydroxyacyl-[acyl-carrier-protein] dehydratase: fabZ.
- Octadecanoyl-[acyl-carrier protein] => Oleoyl-[acyl-carrier protein]. Octadecanoyl-[acyl-carrier protein] + 2 Reduced ferredoxin + Oxygen + 2 H+ <=> Oleoyl-[acyl-carrier protein] + 2 Oxidized ferredoxin + 2 H2O (R03370, EC 1.14.19.2). Catalysed by acyl-[acyl-carrier protein] desaturase: AORI_1632.
- Hexadecanoyl-[acp] => Hexadecenoyl-[acyl-carrier protein]. Hexadecanoyl-[acp] + 2 Reduced ferredoxin + Oxygen + 2 H+ <=> Hexadecenoyl-[acyl-carrier protein] + 2 Oxidized ferredoxin + 2 H2O (R08161, EC 1.14.19.2). Catalysed by acyl-[acyl-carrier protein] desaturase: AORI_1632.
- Long-chain fatty acid => Long-chain acyl-CoA. ATP + Long-chain fatty acid + CoA <=> AMP + Diphosphate + Long-chain acyl-CoA (R00390, EC 6.2.1.3). Catalysed by long-chain-fatty-acid---CoA ligase: fadD, AORI_6599.

Other genes on the map
- acpP (AORI_0715): acyl carrier protein [K02078]
- acpP (AORI_3017): acyl carrier protein [K02078]
- AORI_6608: phosphopantetheine-binding protein [K02078]
- acpP (AORI_4851): acyl carrierprotein [K02078]
- acpP (AORI_5807): acyl carrier protein [K02078]
- acpP (AORI_3315): acyl carrier protein [K02078]

Modules complete in this genome
- beta-Oxidation, acyl-CoA synthesis (M00086)
